Organism: Posidoniimonas corsicana. Proteins placed by automatic annotation (unreviewed entries).

Member: triose-phosphate isomerase (EC 5.3.1.1). Genes: tpiA (KOR34_25260, A0A5C5VHU5)
  D-glyceraldehyde 3-phosphate = dihydroxyacetone phosphate [RHEA:18585]
Member: phosphoenolpyruvate carboxykinase (ATP) (EC 4.1.1.49). Genes: pckA (KOR34_46630, A0A5C5V0I1)
  oxaloacetate + ATP = phosphoenolpyruvate + ADP + CO2 [RHEA:18617]

Pathway: gluconeogenesis (carbohydrate biosynthesis) in Posidoniimonas corsicana.
